2'-deoxymugineic acid phytosiderophore biosynthesis

Organism: Malus domestica
Source: MdomesticaCyc enzyme list, placed on PMN pathways by enzyme name (computationally predicted pathway/genome database)

Identifier: PWY-5912
Synonyms: DMA biosynthesis; Fe acquisition; iron acquisition; strategy II Fe-acquisition
Pathway class: Siderophore and Metallophore Biosynthesis
Linked pathways: 2'-deoxymugineate -> iron reduction and absorption -> Fe(III)-phytosiderophore transport -> hydroxylated mugineic acid phytosiderophore biosynthesis
Expected taxonomic range: Poaceae
Expected taxonomic range: Poaceae
References: PMID 16926158, 18034312, 15781441, 17951455, 11346963

Summary (from the reference record of this pathway):
Higher plants display different mechanisms of iron absorption the dicots and non-grass monocots extrude both protons and reducing substances from the roots and increase ferric reductases activity in the root plasma membrane in response to Fe deficiency referred to as Strategy I or iron reduction and absorption. The graminaceous monocots or Strategy II plants solubilize Fe by secreting phytosiderophores or mugineate's as seen in Fe(III)-phytosiderophore transport. The uptake is said to be facilitated by a putative transporter for the phytosiderophore-ferric Fe(III)-PS complex without a reduction process. The secreted mugineate's solubilize Fe3+ in the rhizosphere and is reabsorbed as Fe(III)-MA complex into the root plasma membrane [PMID 15781441]. Among the grasses rice is the least efficient in Fe uptake and is prone to Fe deficiency. A mutant isolated with a defective nicotianamine transferase 1 NAAT enzyme exhibited higher Fe accumulation, it is shown that the interruption of MA biosynthesis increases the plant's potential to trigger latent Fe-accumulation systems in rice [PMID 17951455]. NAS and NAATactivities have to increase for a corresponding increase in the secretion of MA's in Fe-deficient plants. Metabolic engineering of these enzymes in Fe-deficient crops is a desired goal in agricultural biotechnology. Hordeum vulgare is resistant to Fe deficiency and most of the genes and corresponding enzymes of mugineate biosynthetic pathway have been isolated and characterized [PMID 11346963]. All these enzymes are expressed in roots of Fe-deficient plants.

Reaction steps:
1. ATP + L-methionine + H2O => S-adenosyl-L-methionine + phosphate + diphosphate (EC 2.5.1.6; S-ADENMETSYN-RXN)
   enzyme: methionine adenosyltransferase, encoded by MD04G1091900, MD04G1187700, MD09G1292700, MD12G1109900, MD12G1201100, MD13G1141700, MD16G1138300, MD17G1283400
2. S-adenosyl-L-methionine => 3 H+ + L-nicotianamine + 3 S-methyl-5'-thioadenosine (EC 2.5.1.43; 2.5.1.43-RXN)
   enzyme: nicotianamine synthase, encoded by MD04G1215600, MD12G1205900, MD13G1268200, MD13G1268300
3. L-nicotianamine + 2-oxoglutarate <=> L-glutamate + 3''-deamino-3''-oxonicotianamine (EC 2.6.1.80; 2.6.1.80-RXN)
   no enzyme is linked to this step in the database
4. 3''-deamino-3''-oxonicotianamine + NAD(P)H + H+ => 2'-deoxymugineate + NAD(P)+ (EC 1.1.1.285; 1.1.1.285-RXN)
   no enzyme is linked to this step in the database

Genes (12): MD04G1091900, MD04G1187700, MD09G1292700, MD12G1109900, MD12G1201100, MD13G1141700, MD16G1138300, MD17G1283400, MD04G1215600, MD12G1205900, MD13G1268200, MD13G1268300
